One subsystem of EMBL GEMs Sporolactobacillus vineae DSM 21990 SL153, a genome-scale metabolic model of Sporolactobacillus vineae DSM 21990 SL153: 3 reactions and 1 gene.
The model file names no subsystems; reactions are grouped by the subsystem or pathway that their identifiers have in BiGG, VMH, KEGG or MetaCyc, so a group may be only a fragment of its pathway.

reaction | equation | compartment | EC | gene rule | PMID
Fatty acid  CoA ligase  hexadecanoate | ATP + CoA + Hexadecanoate (n-C16:0) => AMP + Palmitoyl-CoA (n-C16:0CoA) + Diphosphate | cytosol | 6.2.1.3 | WP_010632429.1 | -
Fatty acid  CoA ligase  hexadecenoate | ATP + CoA + Hexadecenoate (n-C16:1) => AMP + Hexadecenoyl-CoA (n-C16:1CoA) + Diphosphate | cytosol | - | WP_010632429.1 | -
Fatty acid  CoA ligase  octadecenoate | ATP + CoA + Octadecenoate (n-C18:1) => AMP + Octadecenoyl-CoA (n-C18:1CoA) + Diphosphate | cytosol | - | WP_010632429.1 | -

Subsystem: Fatty acid activation